Organism: Cohaesibacter marisflavi. Proteins placed by automatic annotation (unreviewed entries).

Sub-pathway: D-ribose 5-phosphate from beta-D-ribopyranose
Step 2 of 2: ribokinase (EC 2.7.1.15). Genes: rbsK (SAMN04488056_101257, A0A1I4ZXK1), rbsK (SAMN04488056_10264, A0A1I5C077), rbsK (SAMN04488056_11145, A0A1I5JAT9), rbsK (SAMN04488056_112107, A0A1I5JVU3)
  D-ribose + ATP = D-ribose 5-phosphate + ADP + H(+) [RHEA:13697]

Not placed at a step:
Member: deoxyribokinase (EC 2.7.1.229). Genes: deoK (SAMN04488056_11467, A0A1I5KLN8)
  2-deoxy-D-ribose + ATP = 2-deoxy-D-ribose 5-phosphate + ADP + H(+) [RHEA:30871]

Pathway: D-ribose degradation (carbohydrate metabolism) in Cohaesibacter marisflavi.
